7,8-dihydroneopterin triphosphate biosynthesis in Shinella granuli

Class: Cofactor biosynthesis. Proteins placed by automatic annotation (unreviewed entries).

Sub-pathway: 7,8-dihydroneopterin triphosphate from GTP
Step 1 of 1: GTP cyclohydrolase I (EC 3.5.4.16). Genes: folE (EV665_113145, A0A4R2CQH0)
  GTP + H2O = 7,8-dihydroneopterin 3'-triphosphate + formate + H(+) [RHEA:17473]
